L-glutamate biosynthesis via GLT pathway in Zygotorulaspora mrakii

Class: Amino-acid biosynthesis. Proteins placed by automatic annotation (unreviewed entries).

Sub-pathway: L-glutamate from 2-oxoglutarate and L-glutamine (NADP(+) route)
Step 1 of 1: glutamate synthase (NADPH) (EC 1.4.1.13); glutamate synthase (NADH) (EC 1.4.1.14). Genes: HG535_0B04610 (A0A7H9B0B5)
  2 L-glutamate + NADP(+) = L-glutamine + 2-oxoglutarate + NADPH + H(+) [RHEA:15501]
  2 L-glutamate + NAD(+) = L-glutamine + 2-oxoglutarate + NADH + H(+) [RHEA:13753]
